Organism: Saccharomyces cerevisiae S288C

Components:
- SRP101 (Signal recognition particle receptor subunit alpha homolog, UniProt P32916)
- SRP102 (Signal recognition particle receptor subunit beta, UniProt P36057)
- MDM31 (Mitochondrial distribution and morphology protein 31, UniProt P38880)

Evidence: machine learning method evidence used in automatic assertion (ECO:0008004)

Complex: Predicted complex MDM31-SRP101-SRP102
Complex Portal accession: CPX-27339